Beta-alanine metabolism in Bacillus massilioanorexius AP8
Subsystem of AGORA2 Bacillus massilioanorexius AP8, a genome-scale metabolic model of Bacillus massilioanorexius AP8, version 2.01. It holds 4 reactions and 7 genes.

reaction | equation | compartment | EC | gene rule | PMID
ABUTD: Aminobutyraldehyde Dehydrogenase | 4-Aminobutanal + H2O + NAD+ → 4-Aminobutanoate + 2 H+ + NADH | cytosol | 1.2.1.-, 1.2.1.19, 1.2.1.3 | BN349_RS20585 or BN349_RS09825 or BN349_RS07875 or BN349_RS02325 or BN349_RS03900 or BN349_RS05630 | -
ABUTR: 4-Aminobutyraldehyde:nad[c]+ oxidoreductase | 4-Aminobutanal + H2O + NADP+ ⇌ 4-Aminobutanoate + 2 H+ + NADPH | cytosol | 1.2.1.3 | BN349_RS05630 or BN349_RS09825 or BN349_RS20585 or BN349_RS03900 or BN349_RS02325 or BN349_RS07875 | -
ASP1DC: Aspartate 1-Decarboxylase | L-aspartate + H+ → beta-alanine + CO2 | cytosol | 4.1.1.11, 4.1.1.15 | BN349_RS09145 | -
BAMPPALDOX: Beta-Aminopropion Aldehyde:NAD+ Oxidoreductase | beta-Aminopropion aldehyde + H2O + NAD+ → beta-alanine + 2 H+ + NADH | cytosol | - | BN349_RS05630 or BN349_RS07875 or BN349_RS02325 or BN349_RS03900 or BN349_RS20585 or BN349_RS09825 | -